5-phospho-alpha-D-ribose 1-diphosphate biosynthesis in Nocardioides lianchengensis

Class: Metabolic intermediate biosynthesis. Proteins placed by automatic annotation (unreviewed entries).

Sub-pathway: 5-phospho-alpha-D-ribose 1-diphosphate from D-ribose 5-phosphate (route I)
Step 1 of 1: ribose-phosphate diphosphokinase (EC 2.7.6.1). Genes: prs (SAMN05421872_10974, A0A1G6VW19)
  D-ribose 5-phosphate + ATP = 5-phospho-alpha-D-ribose 1-diphosphate + AMP + H(+) [RHEA:15609]
